Photosynthesis > photophosphorylation > photosystem II > photosynthetic acclimation > regulatory acetylation > lysine acetyltransferase (NSI)
Glycine max, MapMan bin assignment (MapMan store resource 533)

Identifier: 1.1.1.5.2.1
Parent bin: Photosynthesis > photophosphorylation > photosystem II > photosynthetic acclimation > regulatory acetylation

Genes assigned to this bin (2):
- glyma.09g272400
- TAP1 (acetyltransferase TAP1)
